FMN biosynthesis in Nocardioides daedukensis

Class: Cofactor biosynthesis. Proteins placed by automatic annotation (unreviewed entries).

Sub-pathway: FMN from riboflavin (ATP route)
Step 1 of 1: riboflavin kinase (EC 2.7.1.26); FAD synthase (EC 2.7.7.2). Genes: BJ980_001016 (A0A7Y9UN18)
  riboflavin + ATP = FMN + ADP + H(+) [RHEA:14357]
  FMN + ATP + H(+) = FAD + diphosphate [RHEA:17237]
